IMP biosynthesis via de novo pathway in Allofranklinella schreckenbergeri

Class: Purine metabolism. Proteins placed by automatic annotation (unreviewed entries).

Sub-pathway: IMP from 5-formamido-1-(5-phospho-D-ribosyl)imidazole-4-carboxamide
Step 1 of 1: IMP cyclohydrolase (EC 3.5.4.10); phosphoribosylaminoimidazolecarboxamide formyltransferase (EC 2.1.2.3). Genes: purH (EBQ25_11575, A0A3M6PZ88)
  IMP + H2O = 5-formamido-1-(5-phospho-D-ribosyl)imidazole-4-carboxamide [RHEA:18445]
  (6R)-10-formyltetrahydrofolate + 5-amino-1-(5-phospho-beta-D-ribosyl)imidazole-4-carboxamide = 5-formamido-1-(5-phospho-D-ribosyl)imidazole-4-carboxamide + (6S)-5,6,7,8-tetrahydrofolate [RHEA:22192]

Sub-pathway: N(1)-(5-phospho-D-ribosyl)glycinamide from 5-phospho-alpha-D-ribose 1-diphosphate
Step 1 of 2: amidophosphoribosyltransferase (EC 2.4.2.14). Genes: purF (EBQ25_05145, A0A3M6QBD6)
  5-phospho-beta-D-ribosylamine + L-glutamate + diphosphate = 5-phospho-alpha-D-ribose 1-diphosphate + L-glutamine + H2O [RHEA:14905]
Step 2 of 2: phosphoribosylamine--glycine ligase (EC 6.3.4.13). Genes: purD (EBQ25_06160, A0A3M6PWT1)
  5-phospho-beta-D-ribosylamine + glycine + ATP = N(1)-(5-phospho-beta-D-ribosyl)glycinamide + ADP + phosphate + H(+) [RHEA:17453]

Sub-pathway: N(2)-formyl-N(1)-(5-phospho-D-ribosyl)glycinamide from N(1)-(5-phospho-D-ribosyl)glycinamide (10-formyl THF route)
Step 1 of 1: phosphoribosylglycinamide formyltransferase 1 (EC 2.1.2.2). Genes: purN (EBQ25_07120, A0A3M6QA21)
  N(1)-(5-phospho-beta-D-ribosyl)glycinamide + (6R)-10-formyltetrahydrofolate = N(2)-formyl-N(1)-(5-phospho-beta-D-ribosyl)glycinamide + (6S)-5,6,7,8-tetrahydrofolate + H(+) [RHEA:15053]

Sub-pathway: 5-amino-1-(5-phospho-D-ribosyl)imidazole from N(2)-formyl-N(1)-(5-phospho-D-ribosyl)glycinamide
Step 1 of 2: phosphoribosylformylglycinamidine synthase (EC 6.3.5.3). Genes: purL (EBQ25_02735, A0A3M6QH30)
  N(2)-formyl-N(1)-(5-phospho-beta-D-ribosyl)glycinamide + L-glutamine + ATP + H2O = 2-formamido-N(1)-(5-O-phospho-beta-D-ribosyl)acetamidine + L-glutamate + ADP + phosphate + H(+) [RHEA:17129]
Step 2 of 2: phosphoribosylformylglycinamidine cyclo-ligase (EC 6.3.3.1). Genes: purM (EBQ25_05580, A0A3M6QAQ2)
  2-formamido-N(1)-(5-O-phospho-beta-D-ribosyl)acetamidine + ATP = 5-amino-1-(5-phospho-beta-D-ribosyl)imidazole + ADP + phosphate + H(+) [RHEA:23032]

Sub-pathway: 5-amino-1-(5-phospho-D-ribosyl)imidazole-4-carboxylate from 5-amino-1-(5-phospho-D-ribosyl)imidazole (N5-CAIR route)
Step 1 of 2: 5-(carboxyamino)imidazole ribonucleotide synthase (EC 6.3.4.18). Genes: purK (EBQ25_09765, A0A3M6Q589)
  5-amino-1-(5-phospho-beta-D-ribosyl)imidazole + hydrogencarbonate + ATP = 5-carboxyamino-1-(5-phospho-D-ribosyl)imidazole + ADP + phosphate + 2 H(+) [RHEA:19317]
Step 2 of 2: 5-(carboxyamino)imidazole ribonucleotide mutase (EC 5.4.99.18). Genes: purE (EBQ25_09770, A0A3M6Q3E0)
  5-carboxyamino-1-(5-phospho-D-ribosyl)imidazole + H(+) = 5-amino-1-(5-phospho-D-ribosyl)imidazole-4-carboxylate [RHEA:13193]

Sub-pathway: 5-amino-1-(5-phospho-D-ribosyl)imidazole-4-carboxamide from 5-amino-1-(5-phospho-D-ribosyl)imidazole-4-carboxylate
Step 1 of 2: phosphoribosylaminoimidazolesuccinocarboxamide synthase (EC 6.3.2.6). Genes: purC (EBQ25_08735, A0A3M6Q821)
  5-amino-1-(5-phospho-D-ribosyl)imidazole-4-carboxylate + L-aspartate + ATP = (2S)-2-[5-amino-1-(5-phospho-beta-D-ribosyl)imidazole-4-carboxamido]succinate + ADP + phosphate + 2 H(+) [RHEA:22628]
Step 2 of 2: adenylosuccinate lyase (EC 4.3.2.2). Genes: EBQ25_07045 (A0A3M6Q9M1)
  (2S)-2-[5-amino-1-(5-phospho-beta-D-ribosyl)imidazole-4-carboxamido]succinate = 5-amino-1-(5-phospho-beta-D-ribosyl)imidazole-4-carboxamide + fumarate [RHEA:23920]
  N(6)-(1,2-dicarboxyethyl)-AMP = fumarate + AMP [RHEA:16853]

Sub-pathway: formate from 10-formyl-5,6,7,8-tetrahydrofolate
Step 1 of 1: formyltetrahydrofolate deformylase (EC 3.5.1.10). Genes: purU (EBQ25_07115, A0A3M6QE11)
  (6R)-10-formyltetrahydrofolate + H2O = (6S)-5,6,7,8-tetrahydrofolate + formate + H(+) [RHEA:19833]
